# Base excision repair - Poseidonibacter lekithochrous
KEGG pathway alk03410
Organism: Poseidonibacter lekithochrous (Prokaryotes > Bacteria > Campylobacterota > Poseidonibacter)
Projected from a reference pathway through KEGG orthologs, so not all of it need apply to this organism.
Class: Genetic Information Processing > Replication and repair

## Genes
xth (ALEK_1136): exodeoxyribonuclease III (exonuclease III) [K01142; EC 3.1.11.2]
nfo (ALEK_3329): endonuclease IV [K01151; EC 3.1.21.2]
ligA (ALEK_1709): DNA ligase, NAD-dependent [K01972; EC 6.5.1.2]
ung (ALEK_3395): uracil-DNA glycosylase, family 1 [K03648; EC 3.2.2.27]
recJ (ALEK_3351): single-stranded-DNA-specific exonuclease [K07462; EC 3.1.-.-]
nth (ALEK_0933): endonuclease III [K10773; EC 3.2.2.-, 4.2.99.18]
ALEK_1095: uracil-DNA glycosylase, family 4 [K21929; EC 3.2.2.27]
